Organism: Utricularia gibba
Source: MapMan bin assignment (PLAZA 5.0)

Genes assigned to this bin (1):
- unitig_748.g7016

MapMan bin: Cell cycle organisation > mitosis and meiosis > meiotic recombination > meiotic double strand break processing > MRE11-RAD50-NBS1 (MRN) complex > component NBS1
Identifier: 13.3.5.3.1.3
Parent bin: Cell cycle organisation > mitosis and meiosis > meiotic recombination > meiotic double strand break processing > MRE11-RAD50-NBS1 (MRN) complex
